EMBL GEMs Vibrio ezurae NBRC 102218: Glycolysis / Gluconeogenesis
Organism: Vibrio ezurae NBRC 102218
20 reactions and 28 genes.
The model file names no subsystems; reactions are grouped by the subsystem or pathway that their identifiers have in BiGG, VMH, KEGG or MetaCyc, so a group may be only a fragment of its pathway.

- D-Glycerate 2-phosphate ⇌ H2O + Phosphoenolpyruvate in the cytosol. Enolase (EC 4.2.1.11), encoded by WP_021712277.1.
- ADP + H+ + Phosphoenolpyruvate → ATP + Pyruvate in the cytosol. Pyruvate kinase (EC 2.7.1.40), encoded by WP_021712447.1 or WP_021712562.1.
- CoA + NAD+ + Pyruvate → Acetyl-CoA + CO2 + NADH in the cytosol. Pyruvate dehydrogenase (EC 2.3.1.12), encoded by WP_021712236.1 and WP_021712237.1 and WP_021712238.1.
- ATP + H2O + Pyruvate → AMP + 2 H+ + Phosphoenolpyruvate + Phosphate in the cytosol. Phosphoenolpyruvate synthase (EC 2.7.9.2), encoded by WP_021713134.1.
- D-Glycerate 2-phosphate ⇌ 3-Phospho-D-glycerate in the cytosol. Phosphoglycerate mutase (EC 5.4.2.12), encoded by WP_021711948.1 or WP_021714595.1 or WP_084621699.1.
- 3-Phospho-D-glycerate + ATP ⇌ 3-Phospho-D-glyceroyl phosphate + ADP in the cytosol. Phosphoglycerate kinase (EC 2.7.2.3), encoded by WP_021712308.1.
- Glyceraldehyde 3-phosphate + NAD+ + Phosphate ⇌ 3-Phospho-D-glyceroyl phosphate + H+ + NADH in the cytosol. Glyceraldehyde-3-phosphate dehydrogenase (EC 1.2.1.59), encoded by WP_021712662.1 or WP_021714163.1.
- D-Fructose 1,6-bisphosphate ⇌ Dihydroxyacetone phosphate + Glyceraldehyde 3-phosphate in the cytosol. Fructose-bisphosphate aldolase (EC 4.1.2.13), encoded by WP_021712307.1.
- Dihydroxyacetone phosphate ⇌ Glyceraldehyde 3-phosphate in the cytosol. Triose-phosphate isomerase (EC 5.3.1.1), encoded by WP_021714601.1.
- D-Fructose 1,6-bisphosphate + H2O → D-Fructose 6-phosphate + Phosphate in the cytosol. Fructose-bisphosphatase (EC 3.1.3.11), encoded by WP_021712487.1 or WP_021714598.1.
- ATP + D-Fructose 6-phosphate → ADP + D-Fructose 1,6-bisphosphate + H+ in the cytosol. Phosphofructokinase (EC 2.7.1.11), encoded by WP_021714602.1.
- D-Glucose 6-phosphate ⇌ D-Fructose 6-phosphate in the cytosol. Glucose-6-phosphate isomerase (EC 5.3.1.9), encoded by WP_021715035.1.
- D-Glucose 6-phosphate + H2O → D-Glucose + Phosphate in the cytosol. Glucose-6-phosphate phosphatase (EC 3.1.3.9), encoded by WP_021712939.1.
- ATP + D-Glucose → ADP + D-Glucose 6-phosphate + H+ in the cytosol. Hexokinase (D-glucose:ATP) (EC 2.7.1.2), encoded by WP_021712573.1.
- Glycogen → Branching glycogen in the cytosol. 1,4-alpha-glucan branching enzyme (glycogen -> bglycogen) (EC 2.4.1.18), encoded by WP_021713370.1.
- Branching glycogen + Phosphate → D-Glucose 1-phosphate in the cytosol. Glycogen phosphorylase (EC 2.4.1.1), encoded by WP_021713368.1.
- ATP + D-Glucose 1-phosphate + H+ → ADPglucose + Diphosphate in the cytosol. Glucose-1-phosphate adenylyltransferase (EC 2.7.7.27), encoded by WP_021713218.1 or WP_021713699.1.
- ADPglucose → ADP + Glycogen + H+ in the cytosol. Glycogen synthase (ADPGlc) (EC 2.4.1.21), encoded by WP_021713024.1 or WP_021714249.1.
- Glycogen + Phosphate → D-Glucose 1-phosphate in the cytosol. Glycogen phosphorylase, encoded by WP_021713368.1 or WP_021713370.1.
- Branching glycogen → Glycogen in the cytosol. Glycogen debranching enzyme (bglycogen -> glycogen) (EC 2.4.1.18), encoded by WP_021713827.1.